Transport in unclassified Alistipes (metagenomic species pangenome msp_1841)
Subsystem of Gut microbiome atlas model msp_1841, a genome-scale metabolic model of unclassified Alistipes (metagenomic species pangenome msp_1841). It holds 140 reactions.
The model file names no subsystems; reactions are grouped by the subsystem or pathway that their identifiers have in BiGG, VMH, KEGG or MetaCyc, so a group may be only a fragment of its pathway.

1. t_Cl
   Cl- [boundary] <=> Cl- [cytosol]

2. t_Sulfate
   Sulfate [boundary] <=> Sulfate [cytosol]

3. t_Cu2+
   Cu2+ [boundary] <=> Cu2+ [cytosol]

4. t_Mg
   Mg [boundary] <=> Mg [cytosol]

5. t_Ca2+
   Ca2+ [boundary] <=> Ca2+ [cytosol]

6. t_NH3
   NH3 [boundary] <=> NH3 [cytosol]

7. t_H2O
   H2O [boundary] <=> H2O [cytosol]

8. t_Biomass
   Biomass [boundary] <=> Biomass [cytosol]

9. t_Butyrate
   Butyrate [boundary] <=> Butyrate [cytosol]

10. t_D-Lactate
   D-Lactate [boundary] <=> D-Lactate [cytosol]

11. t_Ethanol
   Ethanol [boundary] <=> Ethanol [cytosol]

12. t_Formate
   Formate [boundary] <=> Formate [cytosol]

13. t_Phosphate
   Phosphate [boundary] <=> Phosphate [cytosol]

14. t_Propionate
   Propionate [boundary] <=> Propionate [cytosol]

15. t_O2
   O2 [boundary] <=> O2 [cytosol]

16. t_D-Glucose
   D-Glucose [boundary] <=> D-Glucose [cytosol]

17. t_CO2
   CO2 [boundary] <=> CO2 [cytosol]

18. t_Acetate
   Acetate [boundary] <=> Acetate [cytosol]

19. t_Succinate
   Succinate [boundary] <=> Succinate [cytosol]

20. t_H2S
   H2S [boundary] <=> H2S [cytosol]

21. t_Fe2
   Fe2+ [boundary] <=> Fe2+ [cytosol]

22. t_fe3
   fe3 [boundary] <=> fe3 [cytosol]

23. t_Acetaldehyde
   Acetaldehyde [boundary] <=> Acetaldehyde [cytosol]

24. t_Adenosine
   Adenosine [boundary] <=> Adenosine [cytosol]

25. t_AMP
   AMP [boundary] <=> AMP [cytosol]

26. t_Amylotriose
   Amylotriose [boundary] <=> Amylotriose [cytosol]

27. t_BIOT
   BIOT [boundary] <=> BIOT [cytosol]

28. t_Choline
   Choline [boundary] <=> Choline [cytosol]

29. t_Cytidine
   Cytidine [boundary] <=> Cytidine [cytosol]

30. t_DAlanine
   D-Alanine [boundary] <=> D-Alanine [cytosol]

31. t_Deoxyadenosine
   Deoxyadenosine [boundary] <=> Deoxyadenosine [cytosol]

32. t_Deoxycytidine
   Deoxycytidine [boundary] <=> Deoxycytidine [cytosol]

33. t_Deoxyguanosine
   Deoxyguanosine [boundary] <=> Deoxyguanosine [cytosol]

34. t_Deoxyinosine
   Deoxyinosine [boundary] <=> Deoxyinosine [cytosol]

35. t_Deoxyuridine
   Deoxyuridine [boundary] <=> Deoxyuridine [cytosol]

36. t_DRibose
   D-Ribose [boundary] <=> D-Ribose [cytosol]

37. t_DSerine
   D-Serine [boundary] <=> D-Serine [cytosol]

38. t_Glycerol
   Glycerol [boundary] <=> Glycerol [cytosol]

39. t_GSH
   GSH [boundary] <=> GSH [cytosol]

40. t_Guanine
   Guanine [boundary] <=> Guanine [cytosol]

41. t_H2S2O3
   H2S2O3 [boundary] <=> H2S2O3 [cytosol]

42. t_Heme
   Heme [boundary] <=> Heme [cytosol]

43. t_Homocysteine
   Homocysteine [boundary] <=> Homocysteine [cytosol]

44. t_HYXN
   HYXN [boundary] <=> HYXN [cytosol]

45. t_Inosine
   Inosine [boundary] <=> Inosine [cytosol]

46. t_LACT
   LACT [boundary] <=> LACT [cytosol]

47. t_LAlanine
   L-Alanine [boundary] <=> L-Alanine [cytosol]

48. t_LArginine
   L-Arginine [boundary] <=> L-Arginine [cytosol]

49. t_LAsparagine
   L-Asparagine [boundary] <=> L-Asparagine [cytosol]

50. t_LAspartate
   L-Aspartate [boundary] <=> L-Aspartate [cytosol]

51. t_LCysteine
   L-Cysteine [boundary] <=> L-Cysteine [cytosol]

52. t_LGlutamate
   L-Glutamate [boundary] <=> L-Glutamate [cytosol]

53. t_LGlutamine
   L-Glutamine [boundary] <=> L-Glutamine [cytosol]

54. t_LHistidine
   L-Histidine [boundary] <=> L-Histidine [cytosol]

55. t_LInositol
   L-Inositol [boundary] <=> L-Inositol [cytosol]

56. t_LIsoleucine
   L-Isoleucine [boundary] <=> L-Isoleucine [cytosol]

57. t_LLeucine
   L-Leucine [boundary] <=> L-Leucine [cytosol]

58. t_LLysine
   L-Lysine [boundary] <=> L-Lysine [cytosol]

59. t_LMethionine
   L-Methionine [boundary] <=> L-Methionine [cytosol]

60. t_LPhenylalanine
   L-Phenylalanine [boundary] <=> L-Phenylalanine [cytosol]

61. t_LThreonine
   L-Threonine [boundary] <=> L-Threonine [cytosol]

62. t_LTryptophan
   L-Tryptophan [boundary] <=> L-Tryptophan [cytosol]

63. t_LTyrosine
   L-Tyrosine [boundary] <=> L-Tyrosine [cytosol]

64. t_LValine
   L-Valine [boundary] <=> L-Valine [cytosol]

65. t_Maltose
   Maltose [boundary] <=> Maltose [cytosol]

66. t_Niacin
   Niacin [boundary] <=> Niacin [cytosol]

67. t_Ornithine
   Ornithine [boundary] <=> Ornithine [cytosol]

68. t_PPi
   PPi [boundary] <=> PPi [cytosol]

69. t_XAN
   XAN [boundary] <=> XAN [cytosol]

70. t_5Deoxyadenosine
   5'-Deoxyadenosine [boundary] <=> 5'-Deoxyadenosine [cytosol]

71. t_Acetoacetate
   Acetoacetate [boundary] <=> Acetoacetate [cytosol]

72. t_Calomide
   Calomide [boundary] <=> Calomide [cytosol]

73. t_Carnosine
   Carnosine [boundary] <=> Carnosine [cytosol]

74. t_Cbl
   Cbl [boundary] <=> Cbl [cytosol]

75. t_Citrate
   Citrate [boundary] <=> Citrate [cytosol]

76. t_CysGly
   Cys-Gly [boundary] <=> Cys-Gly [cytosol]

77. t_Glycine
   Glycine [boundary] <=> Glycine [cytosol]

78. t_Glycolaldehyde
   Glycolaldehyde [boundary] <=> Glycolaldehyde [cytosol]

79. t_LProline
   L-Proline [boundary] <=> L-Proline [cytosol]

80. t_Maltohexaose
   Maltohexaose [boundary] <=> Maltohexaose [cytosol]

81. t_Methanol
   Methanol [boundary] <=> Methanol [cytosol]

82. t_NAcetylDglucosamine
   N-Acetyl-D-glucosamine [boundary] <=> N-Acetyl-D-glucosamine [cytosol]

83. t_Putrescine
   Putrescine [boundary] <=> Putrescine [cytosol]

84. t_Pyridoxal
   Pyridoxal [boundary] <=> Pyridoxal [cytosol]

85. t_Riboflavin
   Riboflavin [boundary] <=> Riboflavin [cytosol]

86. t_Spermidine
   Spermidine [boundary] <=> Spermidine [cytosol]

87. t_Sucrose
   Sucrose [boundary] <=> Sucrose [cytosol]

88. t_Taurine
   Taurine [boundary] <=> Taurine [cytosol]

89. t_Thiamin
   Thiamin [boundary] <=> Thiamin [cytosol]

90. t_Thyminose
   Thyminose [boundary] <=> Thyminose [cytosol]

91. t_Uracil
   Uracil [boundary] <=> Uracil [cytosol]

92. t_Uridine
   Uridine [boundary] <=> Uridine [cytosol]

93. t_Mn2+
   Mn2+ [boundary] <=> Mn2+ [cytosol]

94. t_Fumarate
   Fumarate [boundary] <=> Fumarate [cytosol]

95. t_Adenine
   Adenine [boundary] <=> Adenine [cytosol]

96. t_Nicotinamide
   Nicotinamide [boundary] <=> Nicotinamide [cytosol]

97. t_Co2+
   Co2+ [boundary] <=> Co2+ [cytosol]

98. t_D-Glutamate
   D-Glutamate [boundary] <=> D-Glutamate [cytosol]

99. t_Chorismate
   Chorismate [boundary] <=> Chorismate [cytosol]

100. t_Folate
   Folate [boundary] <=> Folate [cytosol]

101. t_N-Acetyl-D-mannosamine
   N-Acetyl-D-mannosamine [boundary] <=> N-Acetyl-D-mannosamine [cytosol]

102. t_Siroheme
   Siroheme [boundary] <=> Siroheme [cytosol]

103. t_Menaquinone 7
   Menaquinone 7 [boundary] <=> Menaquinone 7 [cytosol]

104. NADH dehydrogenase (menaquinone-7 & 4 protons), EC 1.6.5.3
   NADH [cytosol] + 5 H+ [cytosol] + Menaquinone 7 [cytosol] => NAD [cytosol] + mql7 [cytosol] + 4 H+ [extracellularC]

105. NADH dehydrogenase (Menaquinone 7 & 2 protons)
   NADH [cytosol] + 3 H+ [cytosol] + Menaquinone 7 [cytosol] => NAD [cytosol] + mql7 [cytosol] + 2 H+ [extracellularC]

106. t_2-Demethylmenaquinone 8
   2-Demethylmenaquinone 8 [boundary] <=> 2-Demethylmenaquinone 8 [cytosol]

107. NADH dehydrogenase (demethylmenaquinone-8 & 3 protons) (periplasm), EC 1.6.5.3
   NADH [cytosol] + 2-Demethylmenaquinone 8 [cytosol] + H+ [extracellularC] => NAD [cytosol] + 2-Demethylmenaquinol 8 [cytosol]

108. NADH dehydrogenase (demethylmenaquinone-8 & 2.8 protons), EC 1.6.5.3
   NADH [cytosol] + 3.8 H+ [cytosol] + 2-Demethylmenaquinone 8 [cytosol] => NAD [cytosol] + 2-Demethylmenaquinol 8 [cytosol] + 2.8 H+ [extracellularC]

109. t_Menaquinone 8
   Menaquinone 8 [boundary] <=> Menaquinone 8 [cytosol]

110. NADH dehydrogenase (menaquinone-8 & 3 protons) (periplasm), EC 1.6.5.3
   NADH [cytosol] + 4 H+ [cytosol] + Menaquinone 8 [cytosol] => NAD [cytosol] + Menaquinol 8 [cytosol] + 3 H+ [extracellularC]

111. NADH dehydrogenase (menaquinone-8 & 2 protons), EC 1.6.5.3
   NADH [cytosol] + 3 H+ [cytosol] + Menaquinone 8 [cytosol] => NAD [cytosol] + Menaquinol 8 [cytosol] + 2 H+ [extracellularC]

112. t_Ubiquinone-8
   Ubiquinone-8 [boundary] <=> Ubiquinone-8 [cytosol]

113. t_2-Oxobutyrate
   2-Oxobutyrate [boundary] <=> 2-Oxobutyrate [cytosol]

114. t_3MOP
   3MOP [boundary] <=> 3MOP [cytosol]

115. t_ABEE
   ABEE [boundary] <=> ABEE [cytosol]

116. t_Neu5Ac
   Neu5Ac [boundary] <=> Neu5Ac [cytosol]

117. t_Glycerol-3-phosphate
   Glycerol-3-phosphate [boundary] <=> Glycerol-3-phosphate [cytosol]

118. t_H+
   H+ [boundary] <=> H+ [cytosol]

119. t_indol
   indol [boundary] <=> indol [cytosol]

120. t_Nicotinamide ribonucleotide
   Nicotinamide ribonucleotide [boundary] <=> Nicotinamide ribonucleotide [cytosol]

121. t_PAN
   PAN [boundary] <=> PAN [cytosol]

122. t_Pyridoxal phosphate
   Pyridoxal phosphate [boundary] <=> Pyridoxal phosphate [cytosol]

123. t_Zn2+
   Zn2+ [boundary] <=> Zn2+ [cytosol]

124. t_1,2-Diacyl-sn-glycerol dioctadecanoyl
   1,2-Diacyl-sn-glycerol dioctadecanoyl [boundary] <=> 1,2-Diacyl-sn-glycerol dioctadecanoyl [cytosol]

125. t_meso-2,6-Diaminopimelate
   meso-2,6-Diaminopimelate [boundary] <=> meso-2,6-Diaminopimelate [cytosol]

126. t_L-Serine
   L-Serine [boundary] <=> L-Serine [cytosol]

127. t_D-Fructose
   D-Fructose [boundary] <=> D-Fructose [cytosol]

128. t_beta D-Galactose
   beta D-Galactose [boundary] <=> beta D-Galactose [cytosol]

129. t_L-Fucose
   L-Fucose [boundary] <=> L-Fucose [cytosol]

130. t_Starch
   Starch [boundary] <=> Starch [cytosol]

131. t_octanoate
   octanoate [boundary] <=> octanoate [cytosol]

132. t_Amylose
   Amylose [boundary] <=> Amylose [cytosol]

133. t_Isovaleric_acid
   Isovaleric acid [boundary] <=> Isovaleric acid [cytosol]

134. t_H2O2
   H2O2 [boundary] <=> H2O2 [cytosol]

135. NADH dehydrogenase (ubiquinone-8 & 3 protons) (periplasm), EC 1.6.5.3
   NADH [cytosol] + 4 H+ [cytosol] + Ubiquinone-8 [cytosol] => NAD [cytosol] + Ubiquinol-8 [cytosol] + 3 H+ [extracellularC]

136. NADH:ubiquinone oxidoreductase, EC 1.6.5.3, 1.6.99.3
   QH2 [cytosol] => Q [cytosol] + 2 H+ [extracellularC]

137. NADH dehydrogenase (ubiquinone-8 & 4 protons), EC 1.6.5.3
   NADH [cytosol] + 5 H+ [cytosol] + Ubiquinone-8 [cytosol] => NAD [cytosol] + Ubiquinol-8 [cytosol] + 4 H+ [extracellularC]

138. NADH dehydrogenase (methylmenaquinone-7 & 4 protons), EC 1.6.5.3
   NADH [cytosol] + 5 H+ [cytosol] + methylmenaquinone 7 [cytosol] => NAD [cytosol] + methymenaquinol 7 [cytosol] + 4 H+ [extracellularC]

139. NADH dehydrogenase (ubiquinone-8 & 3.5 protons), EC 1.6.5.3
   NADH [cytosol] + 4.5 H+ [cytosol] + Ubiquinone-8 [cytosol] => NAD [cytosol] + Ubiquinol-8 [cytosol] + 3.5 H+ [extracellularC]

140. t_Sulfite
   Sulfite [boundary] <=> Sulfite [cytosol]